One subsystem of AGORA2 Paeniclostridium sordellii W3026, a genome-scale metabolic model of Paeniclostridium sordellii W3026, version 2.01: 7 reactions and 5 genes.
Reactions are grouped by the subsystem they have in other AGORA2 strains.

1. (S)-3-Hydroxybutanoyl-coa[c] 3-epimerase, EC 5.1.2.3
   (S)-3-hydroxybutanoyl-CoA(4-) ⇌ (R)-3-hydroxybutanoyl-CoA(4-)  (cytoplasm)
   MetaNetX MNXR6494

2. acyl-CoA dehydrogenase (butanoyl-CoA)
   crotonoyl-CoA(4-) + proton + Nicotinamide adenine dinucleotide - reduced → Butanoyl-CoA + Nicotinamide adenine dinucleotide  (cytoplasm)
   Genes: Paeniclostridium_sordellii_W3026__.RAST.CDS.3243

3. Conversion of crotonoyl-CoA to butyryl-CoA by Bcd-Etf complex
   crotonoyl-CoA(4-) + Oxidized ferredoxin + 2 proton + 2 Nicotinamide adenine dinucleotide - reduced ⇌ Butanoyl-CoA + Reduced ferredoxin + 2 Nicotinamide adenine dinucleotide  (cytoplasm)

4. Phosphate butyryltransferase (EC 2.3.1.19)
   Butanoyl-CoA + hydrogenphosphate ⇌ Butanoyl phosphate + Coenzyme A  (cytoplasm)
   Genes: Paeniclostridium_sordellii_W3026__.RAST.CDS.3522 or Paeniclostridium_sordellii_W3026__.RAST.CDS.3191
   MetaNetX MNXR5821

5. Butyrate kinase, reversible, EC 2.7.2.7
   ATP + Butyrate ⇌ ADP + Butanoyl phosphate  (cytoplasm)
   Genes: Paeniclostridium_sordellii_W3026__.RAST.CDS.2329 or Paeniclostridium_sordellii_W3026__.RAST.CDS.3521
   MetaNetX MNXR6040

6. Ferredoxin:NAD oxidoreductase, generating a proton motive force, EC 1.18.1.3
   Reduced ferredoxin [cytoplasm] + Nicotinamide adenine dinucleotide [cytoplasm] ⇌ Oxidized ferredoxin [cytoplasm] + proton [extracellular] + Nicotinamide adenine dinucleotide - reduced [cytoplasm]

7. Hydroxymethylglutaryl-CoA lyase, EC 4.1.3.4
   Hydroxymethylglutaryl-CoA → Acetoacetate + Acetyl-CoA  (cytoplasm)
   MetaNetX MNXR2984

Genes: Paeniclostridium_sordellii_W3026__.RAST.CDS.3243, Paeniclostridium_sordellii_W3026__.RAST.CDS.2329, Paeniclostridium_sordellii_W3026__.RAST.CDS.3521, Paeniclostridium_sordellii_W3026__.RAST.CDS.3522, Paeniclostridium_sordellii_W3026__.RAST.CDS.3191

Subsystem: Butanoate metabolism